Organism: Arabis alpina
Source: PlantRegMap
Method: promoter motif matches that lie in conserved elements or pass the FunTFBS conservation filter

Targets with a functional binding site (FunTFBS) (22):
AALP_AA1G026600, AALP_AA1G031500, AALP_AA1G156800, AALP_AA1G224500, AALP_AA1G252400, AALP_AA1G304500, AALP_AA3G018100, AALP_AA5G118000, AALP_AA5G147000, AALP_AA5G150100, AALP_AA6G161200, AALP_AA6G282100, AALP_AA6G322000, AALP_AA7G039300, AALP_AA8G013900, AALP_AA8G321600, AALP_AA8G445300, AALP_AA8G449900, AALP_AA8G474800, AALP_AA8G502800, AALP_AAs42556U000500, AALP_AAs61696U000100

Targets with a motif in a conserved element (153):
AALP_AA1G012900, AALP_AA1G023100, AALP_AA1G090900, AALP_AA1G092200, AALP_AA1G158100, AALP_AA1G158200, AALP_AA1G171400, AALP_AA1G171800, AALP_AA1G172000, AALP_AA1G172100, AALP_AA1G187000, AALP_AA1G197300, AALP_AA1G242200, AALP_AA1G255800, AALP_AA1G256100, AALP_AA1G307400, AALP_AA1G348800, AALP_AA2G038100, AALP_AA2G051600, AALP_AA2G094400, AALP_AA2G099700, AALP_AA2G121800, AALP_AA2G122400, AALP_AA2G130200, AALP_AA2G145000,
AALP_AA2G158600, AALP_AA2G165300, AALP_AA2G181800, AALP_AA2G181900, AALP_AA2G210900, AALP_AA2G223900, AALP_AA2G224000, AALP_AA2G262900, AALP_AA3G009700, AALP_AA3G011700, AALP_AA3G011800, AALP_AA3G033500, AALP_AA3G060600, AALP_AA3G067500, AALP_AA3G087900, AALP_AA3G111600, AALP_AA3G111900, AALP_AA3G139300, AALP_AA3G150700, AALP_AA3G150800, AALP_AA3G157200, AALP_AA3G165200, AALP_AA3G169400, AALP_AA3G179200, AALP_AA3G186600,
AALP_AA3G226200, AALP_AA3G238900, AALP_AA3G252200, AALP_AA3G266500, AALP_AA3G266600, AALP_AA3G307200, AALP_AA3G307300, AALP_AA3G330500, AALP_AA3G342400, AALP_AA3G368800, AALP_AA3G374500, AALP_AA4G033000, AALP_AA4G064900, AALP_AA4G080700, AALP_AA4G111600, AALP_AA4G171300, AALP_AA4G193600, AALP_AA4G193700, AALP_AA4G201000, AALP_AA4G214700, AALP_AA4G221000, AALP_AA4G232000, AALP_AA4G251800, AALP_AA4G253800, AALP_AA5G071100,
AALP_AA5G072500, AALP_AA5G082900, AALP_AA5G093900, AALP_AA5G103100, AALP_AA5G109100, AALP_AA5G109400, AALP_AA5G138800, AALP_AA5G142600, AALP_AA5G222800, AALP_AA5G233600, AALP_AA5G267000, AALP_AA6G001300, AALP_AA6G031900, AALP_AA6G103900, AALP_AA6G129800, AALP_AA6G146800, AALP_AA6G155800, AALP_AA6G156900, AALP_AA6G163100, AALP_AA6G190300, AALP_AA6G192800, AALP_AA6G231100, AALP_AA6G271100, AALP_AA6G272600, AALP_AA6G290300,
AALP_AA6G340900, AALP_AA7G011500, AALP_AA7G027300, AALP_AA7G029200, AALP_AA7G039500, AALP_AA7G079800, AALP_AA7G091800, AALP_AA7G109600, AALP_AA7G121800, AALP_AA7G147500, AALP_AA7G147600, AALP_AA7G148000, AALP_AA7G149600, AALP_AA7G149700, AALP_AA7G150700, AALP_AA7G157300, AALP_AA7G193500, AALP_AA7G212300, AALP_AA7G259100, AALP_AA7G271900, AALP_AA8G006000, AALP_AA8G026800, AALP_AA8G036600, AALP_AA8G038000, AALP_AA8G050700,
AALP_AA8G050800, AALP_AA8G062600, AALP_AA8G084900, AALP_AA8G087100, AALP_AA8G124700, AALP_AA8G130900, AALP_AA8G142600, AALP_AA8G202300, AALP_AA8G205800, AALP_AA8G225800, AALP_AA8G229800, AALP_AA8G262700, AALP_AA8G284300, AALP_AA8G290500, AALP_AA8G331500, AALP_AA8G335400, AALP_AA8G376300, AALP_AA8G394400, AALP_AA8G414000, AALP_AA8G454500, AALP_AA8G465400, AALP_AA8G490200, AALP_AA8G490300, AALP_AA8G493900, AALP_AA8G513500,
AALP_AAs49101U000100, AALP_AAs57869U000100, AALP_AAs58717U000100

Regulon: AALP_AA1G271100 targets
